Organism: Halalkalicoccus jeotgali B3, genome GCF_000196895.1 (Euryarchaeota); 17 of 20 orthologous groups of one pathway present.

- PurF, Glutamine phosphoribosylpyrophosphate amidotransferase (COG0034; EC 2.4.2.14): HACJB3_RS08890 (WP_008417314.1, 483 aa)
  5-phospho-beta-D-ribosylamine + L-glutamate + diphosphate = 5-phospho-alpha-D-ribose 1-diphosphate + L-glutamine + H2O
- PurD, Phosphoribosylamine-glycine ligase (COG0151; EC 6.3.4.13): HACJB3_RS07555 (WP_008417698.1, 440 aa)
  5-phospho-beta-D-ribosylamine + glycine + ATP = N(1)-(5-phospho-beta-D-ribosyl)glycinamide + ADP + phosphate + H(+)
- PurU, Formyltetrahydrofolate hydrolase (COG0788; EC 3.5.1.10): HACJB3_RS04705 (WP_049934533.1, 315 aa)
  (6R)-10-formyltetrahydrofolate + H2O = (6S)-5,6,7,8-tetrahydrofolate + formate + H(+)
- PurL1, Phosphoribosylformylglycinamidine (FGAM) synthase, synthetase domain (COG0046; EC 6.3.5.3): HACJB3_RS07245 (WP_008415212.1, 728 aa)
  N(2)-formyl-N(1)-(5-phospho-beta-D-ribosyl)glycinamide + L-glutamine + ATP + H2O = 2-formamido-N(1)-(5-O-phospho-beta-D-ribosyl)acetamidine + L-glutamate + ADP + phosphate + H(+)
- PurL2, Phosphoribosylformylglycinamidine (FGAM) synthase, glutamine amidotransferase domain (COG0047; EC 6.3.5.3): HACJB3_RS04695 (WP_008414456.1, 223 aa)
  N(2)-formyl-N(1)-(5-phospho-beta-D-ribosyl)glycinamide + L-glutamine + ATP + H2O = 2-formamido-N(1)-(5-O-phospho-beta-D-ribosyl)acetamidine + L-glutamate + ADP + phosphate + H(+)
- PurS, Phosphoribosylformylglycinamidine (FGAM) synthase, PurS subunit (COG1828; EC 6.3.5.3): HACJB3_RS04700 (WP_008414458.1, 83 aa)
  N(2)-formyl-N(1)-(5-phospho-beta-D-ribosyl)glycinamide + L-glutamine + ATP + H2O = 2-formamido-N(1)-(5-O-phospho-beta-D-ribosyl)acetamidine + L-glutamate + ADP + phosphate + H(+)
- PurM, Phosphoribosylaminoimidazole (AIR) synthetase (COG0150; EC 6.3.3.1): HACJB3_RS10440 (WP_008416930.1, 327 aa)
  2-formamido-N(1)-(5-O-phospho-beta-D-ribosyl)acetamidine + ATP = 5-amino-1-(5-phospho-beta-D-ribosyl)imidazole + ADP + phosphate + H(+)
- PurK, Phosphoribosylaminoimidazole carboxylase (NCAIR synthetase) (COG0026; EC 6.3.4.18): HACJB3_RS11340 (WP_008416675.1, 384 aa)
  5-amino-1-(5-phospho-beta-D-ribosyl)imidazole + hydrogencarbonate + ATP = 5-carboxyamino-1-(5-phospho-D-ribosyl)imidazole + ADP + phosphate + 2 H(+)
- PurE, Phosphoribosylcarboxyaminoimidazole (NCAIR) mutase (COG0041; EC 5.4.99.18): HACJB3_RS11335 (WP_008416678.1, 207 aa)
  5-carboxyamino-1-(5-phospho-D-ribosyl)imidazole + H(+) = 5-amino-1-(5-phospho-D-ribosyl)imidazole-4-carboxylate
- PurC, Phosphoribosylaminoimidazole-succinocarboxamide (SAICAR) synthase (COG0152; EC 6.3.2.6): HACJB3_RS04710 (WP_008414462.1, 337 aa)
  5-amino-1-(5-phospho-D-ribosyl)imidazole-4-carboxylate + L-aspartate + ATP = (2S)-2-[5-amino-1-(5-phospho-beta-D-ribosyl)imidazole-4-carboxamido]succinate + ADP + phosphate + 2 H(+)
- PurB, Adenylosuccinate lyase (COG0015; EC 4.3.2.2): HACJB3_RS13320 (WP_008416134.1, 464 aa)
  (1) N(6)-(1,2-dicarboxyethyl)-AMP = fumarate + AMP. (2) (2S)-2-[5-amino-1-(5-phospho-beta-D-ribosyl)imidazole-4-carboxamido]succinate = 5-amino-1-(5-phospho-beta-D-ribosyl)imidazole-4-carboxamide + fumarate
- PurH, Phosphoribosylaminoimidazolecarboxamide formyltransferase (AICAR transformylase) (COG0138; EC 2.1.2.3): HACJB3_RS13315 (WP_008416133.1, 525 aa)
  (6R)-10-formyltetrahydrofolate + 5-amino-1-(5-phospho-beta-D-ribosyl)imidazole-4-carboxamide = 5-formamido-1-(5-phospho-D-ribosyl)imidazole-4-carboxamide + (6S)-5,6,7,8-tetrahydrofolate
- PurO, Archaeal IMP cyclohydrolase (COG3363; EC 3.5.4.10): HACJB3_RS00700 (WP_008418982.1, 192 aa)
  IMP + H2O = 5-formamido-1-(5-phospho-D-ribosyl)imidazole-4-carboxamide
- PurA, Adenylosuccinate synthase (COG0104; EC 6.3.4.4): HACJB3_RS08080 (WP_008417522.1, 451 aa)
  IMP + L-aspartate + GTP = N(6)-(1,2-dicarboxyethyl)-AMP + GDP + phosphate + 2 H(+)
- GuaB, IMP dehydrogenase/GMP reductase (COG0516; EC 1.1.1.205): HACJB3_RS09205 (WP_008417247.1, 493 aa), HACJB3_RS15375 (WP_008413878.1, 369 aa)
  IMP + NAD(+) + H2O = XMP + NADH + H(+)
- GuaA1, GMP synthase, glutamine amidotransferase domain (COG0518; EC 6.3.5.2): HACJB3_RS01165 (WP_008418780.1, 232 aa), HACJB3_RS12430 (WP_008415864.1, 181 aa)
  XMP + L-glutamine + ATP + H2O = GMP + L-glutamate + AMP + diphosphate + 2 H(+)
- GuaA2, GMP synthase, PP-ATPase domain/subunit (COG0519; EC 6.3.5.2): HACJB3_RS06100 (WP_008414867.1, 305 aa)
  XMP + L-glutamine + ATP + H2O = GMP + L-glutamate + AMP + diphosphate + 2 H(+)
Not found in this genome: PurN (COG0299), PurT (COG0027), PurP (COG1759)

Pathway or system: Purine biosynthesis.
